Dimethylallyl diphosphate biosynthesis in Marinobacter salsuginis

Class: Isoprenoid biosynthesis. Proteins placed by automatic annotation (unreviewed entries).

Sub-pathway: dimethylallyl diphosphate from (2E)-4-hydroxy-3-methylbutenyl diphosphate
Step 1 of 1: 4-hydroxy-3-methylbut-2-enyl diphosphate reductase (EC 1.17.7.4). Genes: ispH (MS5N3_33420, A0A5M3PSW5)
  isopentenyl diphosphate + 2 oxidized [2Fe-2S]-[ferredoxin] + H2O = (2E)-4-hydroxy-3-methylbut-2-enyl diphosphate + 2 reduced [2Fe-2S]-[ferredoxin] + 2 H(+) [RHEA:24488]
  dimethylallyl diphosphate + 2 oxidized [2Fe-2S]-[ferredoxin] + H2O = (2E)-4-hydroxy-3-methylbut-2-enyl diphosphate + 2 reduced [2Fe-2S]-[ferredoxin] + 2 H(+) [RHEA:24825]
